N(7)-methylguanine-tRNA biosynthesis in Anaerococcus nagyae

Class: tRNA modification. Proteins placed by automatic annotation (unreviewed entries).

Member: tRNA (guanine(46)-N(7))-methyltransferase (EC 2.1.1.33). Genes: trmB (DXA39_04290, A0A3E2TI79)
  guanosine(46) in tRNA + S-adenosyl-L-methionine = N(7)-methylguanosine(46) in tRNA + S-adenosyl-L-homocysteine [RHEA:42708]
